Pals2
Organism: Rattus norvegicus (translated from human by orthology)
Identifier: A0A0G2K4N7

Regulation collected from pathway and interaction resources:
1. Myc (Myc proto-oncogene protein) activates Pals2 [SPIKE; PMID 17093053]
2. E2f4 regulates transcription of Pals2 [HTRIdb; PMID 17531812]
3. Binding partners, no direction known: A0A8I5ZTJ2 [HPRD, SPIKE; PMID 15231747]; A0A8I6A9D5 [HPRD, SPIKE; PMID 15231747]; A0A8I6APQ4 [HINT, HuRI, IntAct; PMID 33961781, 32296183]; A6IGC5 [BioGRID, HINT, HPRD, HuRI, IntAct; PMID 11311936, 10753959, 24366813, 32296183]; A6JNT8 [HPRD, SPIKE; PMID 15231747]; A6JPF6 [HPRD, SPIKE; PMID 15231747]; Aatf [HPRD, SPIKE; PMID 15231747]; Dnm2 [HPRD, SPIKE; PMID 15231747]; Eif3g [HPRD, SPIKE; PMID 15231747]; Knstrn [HPRD, SPIKE; PMID 15231747]; Lin7b [HINT, HuRI, IntAct; PMID 33961781, 32296183]; Mtrex [HINT, HPRD, SPIKE; PMID 11719186, 15231747]; Snx9 [HPRD, SPIKE; PMID 15231747]; Thop1 [HPRD, SPIKE; PMID 15231747]